One subsystem of Minicystis-rosea (paromita98/RECONSTRUCTION-OF-GENOME-SCALE-METABOLIC-MODEL), a genome-scale metabolic model of Minicystis rosea: 4 reactions and 1 gene.

reaction | equation | compartment | EC | gene rule | PMID
spermidine:NAD+ oxidoreductase | 2 H+ + NADH + Dehydrospermidine → NAD + Spermidine | cytosol | 2.5.1.46, 1.1.1.249 | NZ_CP016211_1_7011471_7010626 | -
Spermidine:eIF5A-lysine 4-aminobutyltransferase (propane-1,3-diamine-forming) | Spermidine + [enzyme]-lysine ⇌ H+ + 1,3-Propanediamine + [eIF5A-precursor]-deoxyhypusine | cytosol | 2.5.1.46, 1.1.1.249 | NZ_CP016211_1_7011471_7010626 | -
dehydrospermidine:[enzyme]-lysine N-4-aminobutylidenetransferase | [enzyme]-lysine + Dehydrospermidine ⇌ 1,3-Propanediamine + N-(4-Aminobutylidene)-[enzyme]-lysine | cytosol | 2.5.1.46, 1.1.1.249 | NZ_CP016211_1_7011471_7010626 | -
[eIF5A-precursor]-deoxyhypusine:NAD+ oxidoreductase | H+ + NADH + N-(4-Aminobutylidene)-[enzyme]-lysine → NAD + [eIF5A-precursor]-deoxyhypusine | cytosol | 2.5.1.46, 1.1.1.249 | NZ_CP016211_1_7011471_7010626 | -

Subsystem: hypusine biosynthesis